A KEGG organism pathway
Organism: Brevibacterium spongiae (Prokaryotes > Bacteria > Actinomycetota > Brevibacterium)
The steps and any description are KEGG's general ones. This genome's genes are matched to them by orthology.

Reactions:
  2-Oxo-3-hydroxy-4-phosphobutanoate <=> O-Phospho-4-hydroxy-L-threonine. O-Phospho-4-hydroxy-L-threonine + 2-Oxoglutarate <=> 2-Oxo-3-hydroxy-4-phosphobutanoate + L-Glutamate (R05085, EC 2.6.1.52). Catalysed by phosphoserine aminotransferase: serC (L1F31_15140).
  Pyridoxine phosphate => Pyridoxal phosphate. Pyridoxine phosphate + Oxygen <=> Hydrogen peroxide + Pyridoxal phosphate (R00278, EC 1.4.3.5). Catalysed by pyridoxamine 5'-phosphate oxidase: pdxH (L1F31_15135).
  D-Ribose 5-phosphate + D-Glyceraldehyde 3-phosphate + L-Glutamine => Pyridoxal phosphate. D-Ribose 5-phosphate + D-Glyceraldehyde 3-phosphate + L-Glutamine <=> Pyridoxal phosphate + L-Glutamate + 3 H2O + Orthophosphate (R10089, EC 4.3.3.6). Catalysed by pyridoxal 5'-phosphate synthase pdxS subunit: pdxS (L1F31_07905); pyridoxal 5'-phosphate synthase pdxT subunit: pdxT (L1F31_07900).
  O-Phospho-4-hydroxy-L-threonine => 4-Hydroxy-L-threonine. O-Phospho-4-hydroxy-L-threonine + H2O <=> 4-Hydroxy-L-threonine + Orthophosphate (R05086, EC 4.2.3.1). Catalysed by threonine synthase: thrC (L1F31_08295).
  Pyridoxal => Pyridoxal phosphate. ATP + Pyridoxal <=> ADP + Pyridoxal phosphate (R00174, EC 2.7.1.35). Catalysed by pyridoxine kinase: L1F31_09710.
  Pyridoxine <=> Pyridoxal. Pyridoxine + Oxygen <=> Pyridoxal + Hydrogen peroxide (R01711, EC 1.4.3.5). Catalysed by pyridoxamine 5'-phosphate oxidase: pdxH.
  Pyridoxine => Pyridoxine phosphate. ATP + Pyridoxine <=> ADP + Pyridoxine phosphate (R01909, EC 2.7.1.35). Catalysed by pyridoxine kinase: L1F31_09710.
  Pyridoxamine phosphate => Pyridoxal phosphate. Pyridoxamine phosphate + H2O + Oxygen <=> Pyridoxal phosphate + Ammonia + Hydrogen peroxide (R00277, EC 1.4.3.5). Catalysed by pyridoxamine 5'-phosphate oxidase: pdxH.
  Pyridoxamine <=> Pyridoxal. Pyridoxamine + H2O + Oxygen <=> Pyridoxal + Ammonia + Hydrogen peroxide (R01710, EC 1.4.3.5). Catalysed by pyridoxamine 5'-phosphate oxidase: pdxH.
  Pyridoxamine => Pyridoxamine phosphate. ATP + Pyridoxamine <=> ADP + Pyridoxamine phosphate (R02493, EC 2.7.1.35). Catalysed by pyridoxine kinase: L1F31_09710.

Compounds on the reference map, across all species:
Pyridoxal phosphate; L-Glutamine; D-Ribose 5-phosphate; D-Glyceraldehyde 3-phosphate; Succinate semialdehyde; Pyridoxal; Glycolaldehyde; D-Erythrose 4-phosphate; Pyridoxine; Pyridoxamine; Pyridoxine phosphate; Pyridoxamine phosphate; 4-Pyridoxate; 4-Pyridoxolactone; 2-(Acetamidomethylene)succinate; 3-Hydroxy-2-methylpyridine-5-carboxylate; 4-Phospho-D-erythronate; 2-(Hydroxymethyl)-4-oxobutanoate; 3-Hydroxy-2-methylpyridine-4,5-dicarboxylate; 2-(Hydroxymethyl)-3-(acetamidomethylene)succinate; 3-Hydroxy-4-hydroxymethyl-2-methylpyridine-5-carboxylate; 2-Methyl-3-hydroxy-5-formylpyridine-4-carboxylate; Isopyridoxal; 5-Pyridoxolactone; 2-Oxo-3-hydroxy-4-phosphobutanoate; O-Phospho-4-hydroxy-L-threonine; 4-Hydroxy-L-threonine; 2-Amino-3-oxo-4-phosphonooxybutyrate; 3-Amino-2-oxopropyl phosphate

Name of this pathway: Vitamin B6 metabolism - Brevibacterium spongiae
KEGG pathway bspo00750
Class: Metabolism > Metabolism of cofactors and vitamins

Modules complete in this genome:
  Pyridoxal phosphate biosynthesis, R5P + glyceraldehyde-3P + glutamine => pyridoxal-P (M00916)

Related pathways:
  Glycolysis / Gluconeogenesis; Pentose phosphate pathway; Glyoxylate and dicarboxylate metabolism; Butanoate metabolism; Thiamine metabolism
